Citrate cycle (TCA cycle) - Chenopodium quinoa (quinoa)
KEGG pathway cqi00020
Organism: Chenopodium quinoa (quinoa) (Eukaryotes > Plants > Eudicots > Goosefoot family)
Genes are placed on KEGG's reference pathway by orthology. The organism may not use every step.
Class: Metabolism > Carbohydrate metabolism

The citrate cycle (TCA cycle, Krebs cycle) is an important aerobic pathway for the final steps of the oxidation of carbohydrates and fatty acids. The cycle starts with acetyl-CoA, the activated form of acetate, derived from glycolysis and pyruvate oxidation for carbohydrates and from beta oxidation of fatty acids. The two-carbon acetyl group in acetyl-CoA is transferred to the four-carbon compound of oxaloacetate to form the six-carbon compound of citrate. In a series of reactions two carbons in citrate are oxidized to CO2 and the reaction pathway supplies NADH for use in the oxidative phosphorylation and other metabolic processes. The pathway also supplies important precursor metabolites including 2-oxoglutarate. At the end of the cycle the remaining four-carbon part is transformed back to oxaloacetate. According to the genome sequence data, many organisms seem to lack genes for the full cycle, but contain genes for specific segments.

[Citrate cycle, first carbon oxidation, oxaloacetate => 2-oxoglutarate (module M00010, complete in this genome)]
1) Oxaloacetate + Acetyl-CoA <=> Citrate. Citrate + CoA <=> Acetyl-CoA + H2O + Oxaloacetate (R00351, EC 2.3.3.1). Catalysed by citrate synthase: 110735417, 110698677, 110736282, 110699667, 110703266, 110717188.
2) Citrate <=> Isocitrate. Citrate <=> cis-Aconitate + H2O (R01325, EC 4.2.1.3). Catalysed by aconitate hydratase: 110735841, 110738477, 110738479, 110697002. Then: Isocitrate <=> cis-Aconitate + H2O (R01900, EC 4.2.1.3). Catalysed by aconitate hydratase: 110735841, 110738477, 110738479, 110697002. Alternatively: Citrate <=> Isocitrate (R01324, EC 4.2.1.3). Catalysed by aconitate hydratase: 110735841, 110738477, 110738479, 110697002.
3) Isocitrate => 2-Oxoglutarate. Isocitrate + NADP+ <=> Oxalosuccinate + NADPH + H+ (R01899, EC 1.1.1.42). Catalysed by isocitrate dehydrogenase: 110735157, 110738987, 110709946, 110724429, 110689308, 110718165. Then: Oxalosuccinate <=> 2-Oxoglutarate + CO2 (R00268, EC 1.1.1.42). Catalysed by isocitrate dehydrogenase: 110735157, 110738987, 110709946, 110724429, 110689308, 110718165. Alternatively: Isocitrate + NADP+ <=> 2-Oxoglutarate + CO2 + NADPH + H+ (R00267, EC 1.1.1.42). Catalysed by isocitrate dehydrogenase: 110735157, 110738987, 110709946, 110724429, 110689308, 110718165. Alternatively: Isocitrate + NAD+ <=> 2-Oxoglutarate + CO2 + NADH + H+ (R00709, EC 1.1.1.41). Catalysed by isocitrate dehydrogenase (NAD+): 110740099, 110738453, 110724961, 110690841, 110697688, 110721213, 110727239.

[Pyruvate oxidation, pyruvate => acetyl-CoA (module M00307, complete in this genome)]
1) Pyruvate + Thiamin diphosphate => 2-(alpha-Hydroxyethyl)thiamine diphosphate. Pyruvate + Thiamin diphosphate <=> 2-(alpha-Hydroxyethyl)thiamine diphosphate + CO2 (R00014, EC 1.2.4.1). Catalysed by pyruvate dehydrogenase E1 component subunit alpha: 110735092, 110697506, 110705204, 110698093, 110713867; pyruvate dehydrogenase E1 component subunit beta: 110739657, 110703927, 110728546, 110696550, 110690489, 110708889, 110711593, 110708957, 110709042.
2) 2-(alpha-Hydroxyethyl)thiamine diphosphate + Enzyme N6-(lipoyl)lysine <=> [Dihydrolipoyllysine-residue acetyltransferase] S-acetyldihydrolipoyllysine + Thiamin diphosphate (R03270, EC 1.2.4.1). Catalysed by pyruvate dehydrogenase E1 component subunit alpha: 110735092, 110697506, 110705204, 110698093, 110713867; pyruvate dehydrogenase E1 component subunit beta: 110739657, 110703927, 110728546, 110696550, 110690489, 110708889, 110711593, 110708957, 110709042.
3) [Dihydrolipoyllysine-residue acetyltransferase] S-acetyldihydrolipoyllysine <=> Acetyl-CoA + Enzyme N6-(dihydrolipoyl)lysine. Acetyl-CoA + Enzyme N6-(dihydrolipoyl)lysine <=> CoA + [Dihydrolipoyllysine-residue acetyltransferase] S-acetyldihydrolipoyllysine (R02569, EC 2.3.1.12). Catalysed by pyruvate dehydrogenase E2 component (dihydrolipoyllysine-residue acetyltransferase): 110739002, 110713887, 110719476, 110720264, 110721396, 110725269, 110714576, 110691230.
  Alternative to steps 1-3: Pyruvate => Acetyl-CoA. Pyruvate + CoA + NAD+ <=> Acetyl-CoA + CO2 + NADH + H+ (R00209, EC 1.2.1.104). Catalysed by pyruvate dehydrogenase E1 component subunit alpha: 110735092, 110697506, 110705204, 110698093, 110713867; pyruvate dehydrogenase E1 component subunit beta: 110739657, 110703927, 110728546, 110696550, 110690489, 110708889, 110711593, 110708957, 110709042; dihydrolipoyl dehydrogenase: 110738060, 110722076, 110697208, 110718206; pyruvate dehydrogenase E2 component (dihydrolipoyllysine-residue acetyltransferase): 110739002, 110713887, 110719476, 110720264, 110721396, 110725269, 110714576, 110691230.
4) Enzyme N6-(dihydrolipoyl)lysine <=> Enzyme N6-(lipoyl)lysine. Enzyme N6-(dihydrolipoyl)lysine + NAD+ <=> Enzyme N6-(lipoyl)lysine + NADH + H+ (R07618, EC 1.8.1.4). Catalysed by dihydrolipoyl dehydrogenase: 110738060, 110722076, 110697208, 110718206.

[Citrate cycle (TCA cycle, Krebs cycle) (module M00009, partly present)]
1) Acetyl-CoA + Oxaloacetate <=> Citrate. Reaction R00351 (110735417, 110698677, 110736282, 110699667, 110703266, 110717188), as in step 1 of module M00010.
2) Citrate <=> Isocitrate. Reaction R01325 (110735841, 110738477, 110738479, 110697002), as in step 2 of module M00010. Then: Reaction R01900 (110735841, 110738477, 110738479, 110697002), as in step 2 of module M00010. Alternatively: Reaction R01324 (110735841, 110738477, 110738479, 110697002), as in step 2 of module M00010.
3) Isocitrate => 2-Oxoglutarate. Reaction R01899 (110735157, 110738987, 110709946, 110724429, 110689308, 110718165), as in step 3 of module M00010. Then: Reaction R00268 (110735157, 110738987, 110709946, 110724429, 110689308, 110718165), as in step 3 of module M00010. Alternatively: Reaction R00267 (110735157, 110738987, 110709946, 110724429, 110689308, 110718165), as in step 3 of module M00010. Alternatively: Reaction R00709 (110740099, 110738453, 110724961, 110690841, 110697688, 110721213, 110727239), as in step 3 of module M00010.
4) 2-Oxoglutarate + Enzyme N6-(lipoyl)lysine => [Dihydrolipoyllysine-residue succinyltransferase] S-succinyldihydrolipoyllysine. 2-Oxoglutarate + Thiamin diphosphate <=> 3-Carboxy-1-hydroxypropyl-ThPP + CO2 (R00621, EC 1.2.4.2). Catalysed by 2-oxoglutarate dehydrogenase E1 component: 110735398, 110698479, 110705070, 110694712, 110724691. Then: 3-Carboxy-1-hydroxypropyl-ThPP + Enzyme N6-(lipoyl)lysine <=> [Dihydrolipoyllysine-residue succinyltransferase] S-succinyldihydrolipoyllysine + Thiamin diphosphate (R03316, EC 1.2.4.2). Catalysed by 2-oxoglutarate dehydrogenase E1 component: 110735398, 110698479, 110705070, 110694712, 110724691. Alternatively: 2-Oxoglutarate + Enzyme N6-(lipoyl)lysine <=> [Dihydrolipoyllysine-residue succinyltransferase] S-succinyldihydrolipoyllysine + CO2 (R01700, EC 1.2.4.2). Catalysed by 2-oxoglutarate dehydrogenase E1 component: 110735398, 110698479, 110705070, 110694712, 110724691.
5) [Dihydrolipoyllysine-residue succinyltransferase] S-succinyldihydrolipoyllysine <=> Succinyl-CoA + Enzyme N6-(dihydrolipoyl)lysine. Succinyl-CoA + Enzyme N6-(dihydrolipoyl)lysine <=> CoA + [Dihydrolipoyllysine-residue succinyltransferase] S-succinyldihydrolipoyllysine (R02570, EC 2.3.1.61). Catalysed by 2-oxoglutarate dehydrogenase E2 component (dihydrolipoamide succinyltransferase): 110687388, 110731316.
6) Enzyme N6-(dihydrolipoyl)lysine <=> Enzyme N6-(lipoyl)lysine. Reaction R07618 (110738060, 110722076, 110697208, 110718206), as in step 4 of module M00307.
7) Succinyl-CoA <=> Succinate. GTP + Succinate + CoA <=> GDP + Orthophosphate + Succinyl-CoA (R00432, EC 6.2.1.4). Catalysed by succinyl-CoA synthetase alpha subunit: 110702094, 110716262; succinyl-CoA synthetase beta subunit: 110695123, 110681960. Alternatively: ITP + Succinate + CoA <=> IDP + Orthophosphate + Succinyl-CoA (R00727, EC 6.2.1.4). Catalysed by succinyl-CoA synthetase alpha subunit: 110702094, 110716262; succinyl-CoA synthetase beta subunit: 110695123, 110681960.
8) Succinate <=> Fumarate. Quinone + Succinate <=> Hydroquinone + Fumarate (R02164, EC 1.3.5.1). Catalysed by succinate dehydrogenase (ubiquinone) flavoprotein subunit: 110736916, 110708623, 110682479, 110685786; succinate dehydrogenase (ubiquinone) iron-sulfur subunit: 110681710, 110717784, 110740304, 110711834; succinate dehydrogenase (ubiquinone) cytochrome b560 subunit: 110702017, 110687516.
9) Fumarate <=> (S)-Malate. (S)-Malate <=> Fumarate + H2O (R01082, EC 4.2.1.2). Catalysed by fumarate hydratase, class II: 110727946, 110689783.
10) (S)-Malate <=> Oxaloacetate. (S)-Malate + NAD+ <=> Oxaloacetate + NADH + H+ (R00342, EC 1.1.1.37). Catalysed by malate dehydrogenase: 110721337, 110703738, 110718311, 110714132, 110689431; malate dehydrogenase: 110686158, 110737759, 110700602, 110722334, 110726448, 110686902, 110689818, 110728589.

[Further reactions]
  Acetyl-CoA + Oxaloacetate <=> Citrate. ATP + Citrate + CoA <=> ADP + Orthophosphate + Acetyl-CoA + Oxaloacetate (R00352, EC 2.3.3.8). Catalysed by ATP citrate (pro-S)-lyase: 110717432, 110738229, 110722057, 110694192, 110709049, 110697282.
  Oxaloacetate => Phosphoenolpyruvate. ATP + Oxaloacetate <=> ADP + Phosphoenolpyruvate + CO2 (R00341, EC 4.1.1.49). Catalysed by phosphoenolpyruvate carboxykinase (ATP): 110706401, 110713391.

[Compounds on the reference map, across all species]
Pyruvate; Acetyl-CoA; 2-Oxoglutarate; Oxaloacetate; Succinate; Thiamin diphosphate; Phosphoenolpyruvate; Succinyl-CoA; Fumarate; (S)-Malate; Citrate; Isocitrate; cis-Aconitate; 2-(alpha-Hydroxyethyl)thiamine diphosphate; Oxalosuccinate; 3-Carboxy-1-hydroxypropyl-ThPP; Enzyme N6-(lipoyl)lysine; Enzyme N6-(dihydrolipoyl)lysine; [Dihydrolipoyllysine-residue succinyltransferase] S-succinyldihydrolipoyllysine; [Dihydrolipoyllysine-residue acetyltransferase] S-acetyldihydrolipoyllysine

[Modules complete in this genome]
  Citrate cycle, first carbon oxidation, oxaloacetate => 2-oxoglutarate (M00010)
  Gluconeogenesis, oxaloacetate => fructose-6P (M00003)
  Pyruvate oxidation, pyruvate => acetyl-CoA (M00307)

[Related pathways]
  Glycolysis / Gluconeogenesis; Ascorbate and aldarate metabolism; Fatty acid biosynthesis; Fatty acid elongation; Fatty acid degradation; Oxidative phosphorylation; Arginine biosynthesis; Alanine, aspartate and glutamate metabolism; Valine, leucine and isoleucine degradation; Tyrosine metabolism; D-Amino acid metabolism; Glyoxylate and dicarboxylate metabolism
